Organism: Homo sapiens

Components:
PDC (Phosducin, UniProt P20941)
CYRIA (CYFIP-related Rac1 interactor A, UniProt Q9H0Q0)

hu.MAP: huMAP3_12152.1
Evidence: machine learning method evidence used in automatic assertion (ECO:0008004)

Complex: Predicted complex CYRIA-PDC
Complex Portal accession: CPX-22372